Gut microbiome atlas model msp_0857: genome-scale metabolic model of unclassified Muribaculaceae (metagenomic species pangenome msp_0857)
An automatically built model of a metagenomic species pangenome from the Human Gut Microbiome Atlas. It has no gene rules.

The model has 1532 reactions, 1507 metabolites and 0 genes. Metabolites by compartment: cytosol 1362, boundary 144, extracellularC 1.
The model file names no subsystems; reactions are grouped by the subsystem or pathway that their identifiers have in BiGG, VMH, KEGG or MetaCyc, so a group may be only a fragment of its pathway.

Subsystems (reactions, genes):
- Reactions with no subsystem: 455, 0
- Transport: 155, 0
- Exchange and demand reactions: 136, 0
- Purine metabolism: 67, 0
- Pyrimidine metabolism: 51, 0
- Fatty acid biosynthesis: 31, 0
- Cysteine and methionine metabolism: 27, 0
- Glycolysis / Gluconeogenesis: 21, 0
- Amino sugar and nucleotide sugar metabolism: 20, 0
- Porphyrin and chlorophyll metabolism: 19, 0
- Alanine, aspartate and glutamate metabolism: 18, 0
- Aminoacyl-tRNA biosynthesis: 18, 0
- Starch and sucrose metabolism: 17, 0
- Nicotinate and nicotinamide metabolism: 17, 0
- Phenylalanine, tyrosine and tryptophan biosynthesis: 17, 0
- Galactose metabolism: 16, 0
- One carbon pool by folate: 16, 0
- Terpenoid backbone biosynthesis: 16, 0
- Glycine, serine and threonine metabolism: 15, 0
- Pantothenate and CoA biosynthesis: 14, 0
- Lysine biosynthesis: 14, 0
- Arginine and proline metabolism: 13, 0
- Lipopolysaccharide biosynthesis: 13, 0
- Folate biosynthesis: 12, 0
- Fructose and mannose metabolism: 12, 0
- Pentose phosphate pathway: 12, 0
- Steroid hormone biosynthesis: 12, 0
- Drug metabolism - other enzymes: 12, 0
- Riboflavin metabolism: 11, 0
- Ubiquinone and other terpenoid-quinone biosynthesis: 11, 0
- Peptidoglycan biosynthesis: 11, 0
- Valine, leucine and isoleucine biosynthesis: 10, 0
- Pyruvate metabolism: 9, 0
- Glyoxylate and dicarboxylate metabolism: 9, 0
- Thiamine metabolism: 9, 0
- Fatty Acid Degradation: 9, 0
- Streptomycin biosynthesis: 8, 0
- Valine, leucine and isoleucine degradation: 8, 0
- Primary bile acid biosynthesis: 8, 0
- Vitamin B6 metabolism: 7, 0
- Glycerophospholipid metabolism: 7, 0
- Propanoate metabolism: 7, 0
- Pentose and glucuronate interconversions: 6, 0
- Citrate cycle (TCA cycle): 6, 0
- Sphingolipid metabolism: 6, 0
- Glycerolipid metabolism: 6, 0
- Nitrogen metabolism: 5, 0
- Phenylalanine metabolism: 5, 0
- Biotin metabolism: 5, 0
- Inositol phosphate metabolism: 5, 0
- Butanoate metabolism: 5, 0
- Cyanoamino acid metabolism: 5, 0
- D-Glutamine and D-glutamate metabolism: 4, 0
- Glutathione metabolism: 4, 0
- Methane metabolism: 4, 0
- Histidine metabolism: 4, 0
- Ether lipid metabolism: 4, 0
- Chlorocyclohexane and chlorobenzene degradation: 4, 0
- D-Alanine metabolism: 3, 0
- beta-Alanine metabolism: 3, 0
- Benzoate degradation: 3, 0
- D-Arginine and D-ornithine metabolism: 3, 0
- Chloroalkane and chloroalkene degradation: 3, 0
- alpha-Linolenic acid metabolism: 3, 0
- Taurine and hypotaurine metabolism: 2, 0
- Sulfur metabolism: 2, 0
- Carbon fixation in photosynthetic organisms: 2, 0
- L-idonate degradation: 2, 0
- Lysine degradation: 2, 0
- Selenocompound metabolism: 2, 0
- Phenylpropanoid biosynthesis: 2, 0
- Styrene degradation: 2, 0
- Butirosin and neomycin biosynthesis: 2, 0
- Polyketide sugar unit biosynthesis: 2, 0
- Ascorbate and aldarate metabolism: 2, 0
- (aminomethyl)phosphonate degradation: 1, 0
- superoxide radicals degradation: 1, 0
- glucose and glucose-1-phosphate degradation: 1, 0
- superpathway of chorismate metabolism: 1, 0
- S-methyl-5-thio-alpha-D-ribose 1-phosphate degradation II: 1, 0
- sorbitol biosynthesis II: 1, 0
- choline-O-sulfate degradation: 1, 0
- Synthesis and degradation of ketone bodies: 1, 0
- superpathway of (Kdo)2-lipid A biosynthesis: 1, 0
- succinoglycan biosynthesis: 1, 0
- sedoheptulose bisphosphate bypass: 1, 0
- L-lysine biosynthesis I: 1, 0
- Tyrosine metabolism: 1, 0
- glycocholate metabolism (bacteria): 1, 0
- methylglyoxal degradation VI: 1, 0
- Tryptophan metabolism: 1, 0
- superpathway of seleno-compound metabolism: 1, 0
- lactose degradation II: 1, 0
- Polycyclic aromatic hydrocarbon degradation: 1, 0
- Dioxin degradation: 1, 0
- Ethylbenzene degradation: 1, 0
- Aminobenzoate degradation: 1, 0
- Xylene degradation: 1, 0
- Biosynthesis of ansamycins: 1, 0
- Biosynthesis of vancomycin group antibiotics: 1, 0
- Metabolism of xenobiotics by cytochrome P450: 1, 0
- oxalate degradation II: 1, 0
- long-chain fatty acid activation: 1, 0
- N-Glycan biosynthesis: 1, 0
- S-adenosyl-L-methionine cycle I: 1, 0
- Glycosphingolipid biosynthesis - ganglio series: 1, 0
- UREA CYCLE: 1, 0
- vancomycin resistance I: 1, 0
- Biosynthesis of unsaturated fatty acids: 1, 0
- enterobacterial common antigen biosynthesis: 1, 0
- superpathway of fatty acid biosynthesis II (plant): 1, 0
- superpathway of branched chain amino acid biosynthesis: 1, 0
- spermine and spermidine degradation I: 1, 0
- Flavone and flavonol biosynthesis: 1, 0
- 1,5-anhydrofructose degradation: 1, 0
- Phosphonate and phosphinate metabolism: 1, 0
- sulfide oxidation III (persulfide dioxygenase): 1, 0
- ATP biosynthesis: 1, 0
- L-leucine degradation I: 1, 0

Biomass reaction Biomass_Bacteria: 54.613 H2O + 59.98 ATP + 0.001787 NAD + 4.5e-05 NADH + 0.000335 NADPH + 0.000112 NADP + 0.000168 CoA + 0.01128 NH3 + 0.000223 FAD + 0.000223 Pyridoxal phosphate + 0.000223 S-Adenosyl-L-methionine + 0.000279 Acetyl-CoA + 0.2557 L-Glutamate + 0.000223 Heme + 0.003008 Mn2+ + 0.5953 Glycine + 0.003008 Zn2+ + 0.4991 L-Alanine + 0.2091 GTP + 0.3334 L-Lysine + 0.2342 L-Aspartate + 0.000223 GSH + 0.00376 Sulfate + 0.2874 L-Arginine + 0.1298 CTP + 0.2557 L-Glutamine + 0.2097 L-Serine + 0.000223 TPP + 0.003008 Cu2+ + 0.1493 L-Methionine + 0.1401 UTP + 0.004512 Ca2+ + 0.05523 L-Tryptophan + 0.18 L-Phenylalanine + 0.134 L-Tyrosine + 3.1e-05 Malonyl-CoA + 9.8e-05 Succinyl-CoA + 0.08899 L-Cysteine + 0.000223 Tetrahydrofolate + 0.004512 Cl- + 0.4378 L-Leucine + 0.02481 dATP + 0.03327 Putrescine + 0.0921 L-Histidine + 0.000223 5-10-Methylenetetrahydrofolate + 0.2148 L-Proline + 0.2342 L-Asparagine + 0.003008 Co2+ + 0.4119 L-Valine + 0.2465 L-Threonine + 0.000223 10-Formyltetrahydrofolate + 0.000223 Chorismate + 0.000223 Riboflavin + 0.02561 dGTP + 0.007519 Mg + 0.006744 Spermidine + 0.2823 L-Isoleucine + 0.000223 5-Methyltetrahydrofolate + 0.02561 dCTP + 0.02481 TTP + 0.000223 Siroheme + 5.5e-05 Bactoprenyl diphosphate + 0.006767 Fe2+ + 0.006767 fe3 + 0.001345 two linked disacharide tripeptide murein units (uncrosslinked, middle of chain) + 0.000605 two disacharide linked murein units, tripeptide crosslinked tetrapeptide (A2pm->D-ala) (middle of chain) + 0.005381 two linked disacharide tetrapeptide murein units (uncrosslinked, middle of chain) + 0.005448 two disacharide linked murein units, tetrapeptide corsslinked tetrapeptide (A2pm->D-ala) (middle of chain) + 0.000673 three disacharide linked murein units (tetrapeptide crosslinked tetrapeptide (A2pm->D-ala) & tetrapeptide corsslinked tetrapeptide (A2pm->D-ala)) (middle of chain) => 59.81 ADP + 58.8062 Phosphate + 0.7498 PPi + 59.81 H+ + Biomass